MapMan bin: Cell cycle organisation > cytokinesis > phragmoplast microtubule organization > microtubule-associated protein (MAP65-3)
Species: Salvia bowleyana
Database: MapMan bin assignment (PLAZA 5.0)
Identifier: 13.4.3.5
Parent bin: Cell cycle organisation > cytokinesis > phragmoplast microtubule organization

Genes assigned to this bin (2):
- SalBow4G2565
- SalBow4G0586
